Paludisphaera borealis PX4

Carbohydrate-active enzymes of this genome, by CAZy family (locus or protein name [GenBank protein]).
Taxonomy ID: 1387353
Lineage: cellular organisms; Bacteria; Pseudomonadati; PVC group; Planctomycetota; Planctomycetia; Isosphaerales; Isosphaeraceae; Paludisphaera
Glycoside Hydrolases (GH) in 58 proteins; GlycosylTransferases (GT) in 82 proteins; Carbohydrate Esterases (CE) in 9 proteins; Carbohydrate-Binding Modules (CBM) in 19 proteins

GH2
  BSF38_01304 [APW59845.1]
GH5
  BSF38_03341 [APW61812.1]
  BSF38_02190 [APW60702.1]
  BSF38_00349 [APW58937.1]
  BSF38_02917 [APW61403.1]
GH9
  BSF38_00374 [APW58961.1]
GH10
  BSF38_04660 [APW63099.1]
GH13
  BSF38_04746 [APW63183.1]
  BSF38_02411 [APW60918.1]
  BSF38_05581 [APW63993.1]
  BSF38_01402 [APW59941.1]
GH15
  BSF38_01452 [APW59990.1]
GH18
  BSF38_01140 [APW59709.1]
GH29
  BSF38_05185 [APW63611.1]
GH32
  BSF38_03598 [APW62066.1]
GH33
  BSF38_04234 [APW62684.1]
  BSF38_05577 [APW63989.1]
GH38
  BSF38_00807 [APW59384.1]
GH43
  BSF38_00461 [APW59047.1]
  BSF38_05213 [APW63639.1]
GH43+CBM35
  BSF38_03248 [APW61721.1]
GH51
  BSF38_05144 [APW63571.1]
GH57
  BSF38_05238 [APW63664.1]
  BSF38_04989 [APW63422.1]
  BSF38_04991 [APW63424.1]
  BSF38_01898 [APW60430.1]
GH77
  BSF38_04927 [APW63362.1]
GH88
  BSF38_02594 [APW61090.1]
GH94
  BSF38_10039 [APW64256.1]
GH95
  BSF38_03551 [APW62019.1]
GH130
  BSF38_05302 [APW63726.1]
GH140
  BSF38_02928 [APW61414.1]
GH141
  BSF38_00240 [APW58834.1]
GH148
  BSF38_05367 [APW63790.1]
GH171
  BSF38_05527 (Estb_4) [APW63939.1]
GH172
  BSF38_03509 [APW61977.1]
  BSF38_01516 [APW60054.1]
  BSF38_02944 [APW61430.1]
GH176
  BSF38_00369 [APW58956.1]
GH177
  BSF38_00324 [APW58913.1]
  BSF38_03901 [APW62362.1]
  BSF38_02131 [APW60647.1]
  BSF38_04369 [APW62815.1]
GH193
  BSF38_01740 [APW60272.1]
GH195
  BSF38_00309 [APW58899.1]
GHnc
  BSF38_00289 [APW58881.1]
  BSF38_03056 [APW61540.1]
  BSF38_02181 [APW60693.1]
  BSF38_00818 [APW59395.1]
GT1
  BSF38_03888 [APW62349.1]
GT2
  BSF38_02540 [APW61037.1]
  BSF38_10016 [APW64234.1]
  BSF38_01364 [APW59903.1]
  BSF38_02566 [APW61063.1]
  BSF38_00472 (PgaC) [APW59058.1]
  BSF38_01361 [APW59900.1]
  BSF38_00181 [APW58777.1]
  BSF38_10015 [APW64233.1]
  BSF38_01359 [APW59898.1]
  BSF38_00755 [APW59334.1]
  BSF38_05638 [APW64049.1]
  BSF38_01353 [APW59892.1]
  BSF38_01874 [APW60406.1]
  BSF38_03199 [APW61674.1]
  BSF38_00625 [APW59210.1]
  BSF38_02560 [APW61057.1]
  BSF38_01719 [APW60252.1]
  BSF38_04482 [APW62926.1]
  BSF38_02117 [APW60634.1]
  BSF38_04820 (Epse_4) [APW63256.1]
  BSF38_02464 [APW60967.1]
  BSF38_05333 [APW63757.1]
  BSF38_01390 [APW59929.1]
  BSF38_02068 [APW60593.1]
  BSF38_00474 (Wbbl_1) [APW59060.1]
  BSF38_05167 [APW63594.1]
  BSF38_04480 [APW62924.1]
  BSF38_02541 [APW61038.1]
  BSF38_02881 [APW61367.1]
  BSF38_01455 [APW59993.1]
GT2+GT4
  BSF38_01722 [APW60255.1]
  BSF38_01716 [APW60249.1]
GT4
  BSF38_03193 [APW61668.1]
  BSF38_04753 [APW63190.1]
  BSF38_02663 [APW61159.1]
  BSF38_04703 [APW63142.1]
  BSF38_05364 [APW63787.1]
  BSF38_01867 [APW60399.1]
  BSF38_02313 [APW60822.1]
  BSF38_01429 [APW59968.1]
  BSF38_01356 [APW59895.1]
  BSF38_00873 [APW59450.1]
  BSF38_04477 [APW62921.1]
  BSF38_05776 [APW64184.1]
  BSF38_01363 (fragment) [APW59902.1]
  BSF38_05721 [APW64129.1]
  BSF38_00465 [APW59051.1]
  BSF38_10022 (KanE) [APW64240.1]
  BSF38_05488 [APW63901.1]
  BSF38_00368 (Bsha_1) [APW58955.1]
  BSF38_03197 [APW61672.1]
  BSF38_04433 [APW62877.1]
  BSF38_02662 [APW61158.1]
  BSF38_00393 (Bsha_2) [APW58980.1]
  BSF38_02659 [APW61155.1]
  BSF38_03198 [APW61673.1]
  BSF38_02974 [APW61460.1]
  BSF38_01355 [APW59894.1]
  BSF38_05298 [APW63724.1]
  BSF38_05636 [APW64047.1]
  BSF38_05141 [APW63569.1]
  BSF38_01358 [APW59897.1]
  BSF38_02973 [APW61459.1]
GT4+GT2
  BSF38_01726 [APW60259.1]
GT5
  BSF38_04992 [APW63425.1]
GT9
  BSF38_04609 [APW63051.1]
  BSF38_04476 [APW62920.1]
  BSF38_04699 [APW63138.1]
GT19
  BSF38_04075 [APW62527.1]
GT21
  BSF38_03966 [APW62422.1]
GT25
  BSF38_00135 [APW58732.1]
GT26
  BSF38_10024 [APW64242.1]
GT30
  BSF38_00775 [APW59353.1]
GT35
  BSF38_02492 (fragment) [APW60994.1]
GT84+GH189+GH94
  BSF38_03503 [APW61971.1]
GTnc
  BSF38_04935 [APW63370.1]
  BSF38_01727 [APW60260.1]
  BSF38_01080 [APW59651.1]
CE9
  BSF38_02062 [APW60587.1]
  BSF38_03394 (Naga_3) [APW61864.1]
CE11
  BSF38_05228 [APW63654.1]
CE14
  BSF38_02743 [APW61231.1]
  BSF38_04128 [APW62580.1]
  BSF38_01593 (Bshb1_1) (fragment) [APW60129.1]
CE15
  BSF38_02929 [APW61415.1]
CE19
  BSF38_05509 [APW63922.1]
CEnc
  BSF38_04197 [APW62647.1]
CBM32
  BSF38_05469 (NagJ) [APW63883.1]
CBM32+CBM32
  BSF38_03462 [APW61930.1]
CBM38
  BSF38_03280 [APW61752.1]
CBM38+GH32
  BSF38_03534 [APW62002.1]
CBM47
  BSF38_00199 [APW58795.1]
CBM48+GH13
  BSF38_01066 [APW59639.1]
  BSF38_02409 [APW60916.1]
  BSF38_02412 [APW60919.1]
  BSF38_04644 [APW63083.1]
CBM51
  BSF38_01871 [APW60403.1]
  BSF38_00944 [APW59520.1]
  BSF38_05558 [APW63970.1]
CBM67+GH78
  BSF38_00346 [APW58934.1]
  BSF38_03537 [APW62005.1]
CBM108
  BSF38_02839 [APW61325.1]
CBMnc
  BSF38_01324 [APW59865.1]
CBMnc+CBM32+CBM32+CBM32
  BSF38_02373 [APW60881.1]